# NTNG2
Organism: Callithrix jacchus

Ligands in cell-cell communication lists:
LRRC4: listed by ConnectomeDB2025; inferred from the human pair; PMID 17973922